5-methoxycarbonylmethyl-2-thiouridine-tRNA biosynthesis in Ricinus communis

Class: tRNA modification. Proteins placed by automatic annotation (unreviewed entries).

Other members. Genes: A0A097PMS6
